# Pantothenate and CoA biosynthesis - Desulfarculus baarsii
KEGG pathway dbr00770
Organism: Desulfarculus baarsii (Prokaryotes > Bacteria > Thermodesulfobacteriota > Desulfarculus)
The steps and any description are KEGG's general ones. This genome's genes are matched to them by orthology.
Class: Metabolism > Metabolism of cofactors and vitamins

[Pantothenate biosynthesis, valine/L-aspartate => pantothenate (module M00119, complete in this genome)]
(1) L-Valine <=> 3-Methyl-2-oxobutanoic acid. L-Valine + 2-Oxoglutarate <=> 3-Methyl-2-oxobutanoic acid + L-Glutamate (R01214, EC 2.6.1.42). Catalysed by branched-chain amino acid aminotransferase: Deba_0847.
(2) 3-Methyl-2-oxobutanoic acid => 2-Dehydropantoate. 5,10-Methylenetetrahydrofolate + 3-Methyl-2-oxobutanoic acid + H2O <=> Tetrahydrofolate + 2-Dehydropantoate (R01226, EC 2.1.2.11). Catalysed by 3-methyl-2-oxobutanoate hydroxymethyltransferase: Deba_1326.
(3) 2-Dehydropantoate <=> (R)-Pantoate. (R)-Pantoate + NADP+ <=> 2-Dehydropantoate + NADPH + H+ (R02472, EC 1.1.1.169). Catalysed by 2-dehydropantoate 2-reductase: Deba_2146, Deba_1325.
(4) New starting compound: L-Aspartate => beta-Alanine. L-Aspartate <=> beta-Alanine + CO2 (R00489, EC 4.1.1.11). Catalysed by aspartate 1-decarboxylase: Deba_0938.
(5) (R)-Pantoate + beta-Alanine => Pantothenate. ATP + (R)-Pantoate + beta-Alanine <=> AMP + Diphosphate + Pantothenate (R02473, EC 6.3.2.1). Catalysed by pantoate--beta-alanine ligase: Deba_0939.

[Coenzyme A biosynthesis, pantothenate => CoA (module M00120, complete in this genome)]
(1) Pantothenate => D-4'-Phosphopantothenate. ATP + Pantothenate <=> ADP + D-4'-Phosphopantothenate (R03018, EC 2.7.1.33). Catalysed by type III pantothenate kinase: Deba_0767.
(2) D-4'-Phosphopantothenate => (R)-4'-Phosphopantothenoyl-L-cysteine. CTP + D-4'-Phosphopantothenate + L-Cysteine <=> CMP + Diphosphate + (R)-4'-Phosphopantothenoyl-L-cysteine (R04231, EC 6.3.2.5). Catalysed by phosphopantothenoylcysteine decarboxylase / phosphopantothenate---cysteine ligase: Deba_1219.
(3) (R)-4'-Phosphopantothenoyl-L-cysteine => Pantetheine 4'-phosphate. (R)-4'-Phosphopantothenoyl-L-cysteine <=> Pantetheine 4'-phosphate + CO2 (R03269, EC 4.1.1.36). Catalysed by phosphopantothenoylcysteine decarboxylase / phosphopantothenate---cysteine ligase: Deba_1219.
(4) Pantetheine 4'-phosphate <=> Dephospho-CoA. ATP + Pantetheine 4'-phosphate <=> Diphosphate + Dephospho-CoA (R03035, EC 2.7.7.3). Catalysed by pantetheine-phosphate adenylyltransferase: Deba_0756.
(5) Dephospho-CoA => CoA. ATP + Dephospho-CoA <=> ADP + CoA (R00130, EC 2.7.1.24). Catalysed by dephospho-CoA kinase: Deba_0733.

[Further reactions]
  3-Aminopropanal => beta-Alanine. 3-Aminopropanal + NAD+ + H2O <=> beta-Alanine + NADH + H+ (R00904, EC 1.2.1.3). Catalysed by aldehyde dehydrogenase (NAD+): Deba_1258.
  Pantetheine 4'-phosphate <=> Dephospho-CoA. Dephospho-CoA + H2O <=> Pantetheine 4'-phosphate + AMP (R03036, EC 3.6.1.9). Catalysed by nucleoside triphosphate diphosphatase: Deba_0953.
  CoA + Apo-[acyl-carrier protein] => Acyl-carrier protein + Adenosine 3',5'-bisphosphate. CoA + Apo-[acyl-carrier protein] <=> Adenosine 3',5'-bisphosphate + Acyl-carrier protein (R01625, EC 2.7.8.7). Catalysed by holo-[acyl-carrier protein] synthase: Deba_0947.
  Pyruvate => (S)-2-Acetolactate. (S)-2-Acetolactate + CO2 <=> 2 Pyruvate (R00226, EC 2.2.1.6). Catalysed by acetolactate synthase I/II/III large subunit: Deba_0336; acetolactate synthase I/III small subunit: Deba_0337.
  (S)-2-Acetolactate => (R)-2,3-Dihydroxy-3-methylbutanoate. (R)-2,3-Dihydroxy-3-methylbutanoate + NADP+ <=> (S)-2-Acetolactate + NADPH + H+ (R04439, EC 1.1.1.86). Catalysed by ketol-acid reductoisomerase: Deba_0338.
  (R)-2,3-Dihydroxy-3-methylbutanoate => 3-Methyl-2-oxobutanoic acid. (R)-2,3-Dihydroxy-3-methylbutanoate <=> 3-Methyl-2-oxobutanoic acid + H2O (R04441, EC 4.2.1.9). Catalysed by dihydroxy-acid dehydratase: Deba_0335.
  Pantetheine => Pantetheine 4'-phosphate. ATP + Pantetheine <=> ADP + Pantetheine 4'-phosphate (R02971, EC 2.7.1.33). Catalysed by type III pantothenate kinase: Deba_0767.
  N-((R)-Pantothenoyl)-L-cysteine => (R)-4'-Phosphopantothenoyl-L-cysteine. ATP + N-((R)-Pantothenoyl)-L-cysteine <=> ADP + (R)-4'-Phosphopantothenoyl-L-cysteine (R04391, EC 2.7.1.33). Catalysed by type III pantothenate kinase: Deba_0767.

[Modules complete in this genome]
  Valine/isoleucine biosynthesis, pyruvate => valine / 2-oxobutanoate => isoleucine (M00019)
  Pantothenate biosynthesis, valine/L-aspartate => pantothenate (M00119)
  Coenzyme A biosynthesis, pantothenate => CoA (M00120)
